Organism: Desulfoplanes formicivorans. Proteins placed by automatic annotation (unreviewed entries).

Sub-pathway: CDP-diacylglycerol from sn-glycerol 3-phosphate
Step 2 of 3: 1-acylglycerol-3-phosphate O-acyltransferase (EC 2.3.1.51). Genes: DPF_0252 (A0A194ABN0)
  a 1-acyl-sn-glycero-3-phosphate + an acyl-CoA = a 1,2-diacyl-sn-glycero-3-phosphate + CoA [RHEA:19709]
Step 3 of 3: phosphatidate cytidylyltransferase (EC 2.7.7.41). Genes: DPF_0259 (A0A194AFL6)
  a 1,2-diacyl-sn-glycero-3-phosphate + CTP + H(+) = a CDP-1,2-diacyl-sn-glycerol + diphosphate [RHEA:16229]

Pathway: CDP-diacylglycerol biosynthesis (phospholipid metabolism) in Desulfoplanes formicivorans.
